Disease: autosomal recessive progressive external ophthalmoplegia with mitochondrial DNA deletions 5
Species: Mus musculus
Database: Rat Genome Database disease ontology annotations
Description: A chronic progressive external ophthalmoplegia that has material basis in homozygous or compound heterozygous mutation in the TOP3A gene on chromosome 17p11.2.
Identifier: DOID:0111524
Synonyms: PEOB5; progressive external ophthalmoplegia, autosomal recessive 5
Parent terms: is a Progressive External Ophthalmoplegia with Mitochondrial DNA Deletions, Autosomal Recessive
Evidence codes: ISO sequence orthology

Genes annotated directly (1):
- Top3a (topoisomerase (DNA) III alpha): ISO from OMIM; ISO from ClinVar PMID:25741868
